Cysteine Metabolism in Haliscomenobacter hydrossis DSM 1100
Subsystem of EMBL GEMs Haliscomenobacter hydrossis DSM 1100, a genome-scale metabolic model of Haliscomenobacter hydrossis DSM 1100. It holds 12 reactions and 19 genes.
The model file names no subsystems; reactions are grouped by the subsystem or pathway that their identifiers have in BiGG, VMH, KEGG or MetaCyc, so a group may be only a fragment of its pathway.

1. Alanyl aminopeptidase (cys-gly), EC 3.4.13.18
   Cys-Gly + H2O -> L-Cysteine + Glycine  (cytosol)
   Genes: WP_013763792.1 or WP_013764019.1 or WP_013764494.1 or WP_013765040.1 or WP_013768542.1

2. Cysteine Desulfhydrase, EC 4.4.1.8
   L-Cysteine + H2O -> Hydrogen sulfide + Ammonium + Pyruvate  (cytosol)
   Genes: WP_013763348.1 or WP_013766699.1

3. Cysteine synthase, EC 2.5.1.65
   O-Acetyl-L-serine + Hydrogen sulfide -> Acetate + L-Cysteine + H+  (cytosol)
   Genes: WP_013764845.1

4. Cysteine desulfurase
   L-Cysteine -> L-Alanine + Sulfur  (cytosol)
   Genes: WP_013763792.1

5. Cysteine transaminase, EC 2.6.1.3
   2-Oxoglutarate + L-Cysteine <-> L-Glutamate + Mercaptopyruvate  (cytosol)
   Genes: WP_044234540.1

6. Sulfate adenyltransferase, EC 2.7.7.4
   ATP + GTP + H2O + Sulfate -> Adenosine 5'-phosphosulfate + GDP + Phosphate + Diphosphate  (cytosol)
   Genes: WP_013766944.1 or (WP_013765373.1 and WP_013765374.1)

7. Adenylyl-sulfate kinase, EC 2.7.1.25
   Adenosine 5'-phosphosulfate + ATP -> ADP + H+ + 3'-Phosphoadenylyl sulfate  (cytosol)
   Genes: WP_013765375.1 or WP_013767790.1 or (WP_013765373.1 and WP_013765374.1)

8. Phosphoadenylyl-sulfate reductase (thioredoxin), EC 1.8.4.8
   3'-Phosphoadenylyl sulfate + Reduced thioredoxin -> 2 H+ + Adenosine 3',5'-bisphosphate + Sulfite + Oxidized thioredoxin  (cytosol)
   Genes: WP_013766081.1 or WP_013768238.1

9. 3',5'-bisphosphate nucleotidase, EC 3.1.3.7
   H2O + Adenosine 3',5'-bisphosphate -> AMP + Phosphate  (cytosol)
   Genes: WP_013765852.1 or WP_013767427.1

10. Serine O-acetyltransferase, EC 2.3.1.30
   Acetyl-CoA + L-Serine <-> O-Acetyl-L-serine + CoA  (cytosol)
   Genes: WP_013764846.1

11. O-acetyl-L-serine sulfhydrylase, EC 2.5.1.47
   O-Acetyl-L-serine + Thiosulfate -> Acetate + S-Sulfo-L-cysteine  (cytosol)
   Genes: WP_013764845.1

12. S-sulfo-L-cysteine sulfite lyase
   2 Reduced glutathione + S-Sulfo-L-cysteine -> L-Cysteine + Oxidized glutathione + H+ + Sulfite  (cytosol)

Genes: WP_013765375.1, WP_013767790.1, WP_013765373.1, WP_013765374.1, WP_013763792.1, WP_013764019.1, WP_013764494.1, WP_013765040.1, WP_013768542.1, WP_013765852.1, WP_013767427.1, WP_013763348.1, WP_013766699.1, WP_013764845.1, WP_044234540.1, WP_013766081.1, WP_013768238.1, WP_013766944.1, WP_013764846.1